L-valine biosynthesis in Solirubrobacter pauli

Class: Amino-acid biosynthesis. Proteins placed by automatic annotation (unreviewed entries).

Sub-pathway: L-valine from pyruvate
Step 1 of 4: acetolactate synthase (EC 2.2.1.6). Genes: C8N24_5770 (A0A660L176), C8N24_5769 (A0A660L845), C8N24_2674 (A0A660LE13)
  2 pyruvate + H(+) = (2S)-2-acetolactate + CO2 [RHEA:25249]
Step 2 of 4: ketol-acid reductoisomerase (NADP(+)) (EC 1.1.1.86); ketol-acid reductoisomerase [NAD(P)(+)] (EC 1.1.1.383). Genes: ilvC (C8N24_5753, A0A660L320)
  (2R)-2,3-dihydroxy-3-methylbutanoate + NADP(+) = (2S)-2-acetolactate + NADPH + H(+) [RHEA:22068]
  (2R,3R)-2,3-dihydroxy-3-methylpentanoate + NADP(+) = (S)-2-ethyl-2-hydroxy-3-oxobutanoate + NADPH + H(+) [RHEA:13493]
Step 3 of 4: dihydroxy-acid dehydratase (EC 4.2.1.9). Genes: ilvD (C8N24_5934, A0A660L1N7)
  (2R)-2,3-dihydroxy-3-methylbutanoate = 3-methyl-2-oxobutanoate + H2O [RHEA:24809]
  (2R,3R)-2,3-dihydroxy-3-methylpentanoate = (S)-3-methyl-2-oxopentanoate + H2O [RHEA:27694]
Step 3 of 4: dihydroxy-acid dehydratase (EC 4.2.1.9). Genes: ilvD (C8N24_5126, A0A660KZR4)
  (2R,3R)-2,3-dihydroxy-3-methylpentanoate = (S)-3-methyl-2-oxopentanoate + H2O [RHEA:27694]
  (2R)-2,3-dihydroxy-3-methylbutanoate = 3-methyl-2-oxobutanoate + H2O [RHEA:24809]
Step 4 of 4: branched-chain-amino-acid transaminase (EC 2.6.1.42). Genes: ilvE (C8N24_5722, A0A660L393)
  L-leucine + 2-oxoglutarate = 4-methyl-2-oxopentanoate + L-glutamate [RHEA:18321]
  L-isoleucine + 2-oxoglutarate = (S)-3-methyl-2-oxopentanoate + L-glutamate [RHEA:24801]
  L-valine + 2-oxoglutarate = 3-methyl-2-oxobutanoate + L-glutamate [RHEA:24813]
